# LOC103322216 targets

Organism: Prunus mume
Source: PlantRegMap
Method: promoter motif matches that lie in conserved elements or pass the FunTFBS conservation filter

Targets with a functional binding site (FunTFBS) (190):
LOC103342333, LOC103333539, LOC103334135, LOC103318874, LOC103333507, LOC103323251, LOC107881744, LOC103327864, LOC103343950, LOC103327637, LOC103332998, LOC103332561, LOC103327251, LOC103331832, LOC103323259, LOC103336446, LOC103335805, LOC103329291, LOC103321412, LOC103331543, LOC103339790, LOC103325351, LOC103331310, LOC103324403, LOC103343538,
LOC103335962, LOC103331107, LOC103321461, LOC103320343, LOC103320097, LOC103331886, LOC103320378, LOC103323445, LOC103319614, LOC103321616, LOC103338112, LOC103340156, LOC103342151, LOC103332741, LOC103336923, LOC103323698, LOC103334018, LOC103333766, LOC103342228, LOC103323218, LOC103342216, LOC103334139, LOC103323882, LOC103330691, LOC103320371,
LOC103329034, LOC103327765, LOC103319540, LOC103319726, LOC103320859, LOC103323687, LOC103328807, LOC107880104, LOC103329852, LOC103337837, LOC103333745, LOC103328093, LOC103325774, LOC103324296, LOC103333075, LOC103327576, LOC103341291, LOC103334495, LOC103332932, LOC103344644, LOC103337111, LOC103332699, LOC103322030, LOC103333717, LOC103319447,
LOC103319631, LOC103321818, LOC103331525, LOC103339324, LOC103339189, LOC103320344, LOC103335211, LOC103338900, TRNAL-AAG, LOC103339882, LOC103328567, LOC103325114, LOC103333816, LOC103337453, LOC103329305, LOC103341641, LOC103334019, LOC103336886, LOC103340820, LOC103319659, LOC103329943, LOC103322663, LOC103334820, LOC103318881, LOC103336594,
LOC103332660, LOC103334505, LOC103327591, LOC103341984, LOC103327936, LOC103319848, LOC103320339, LOC103336827, LOC103338873, LOC103319689, LOC103339168, LOC103330067, LOC103330549, LOC103325044, LOC103319127, LOC103341825, LOC103330592, LOC107881811, LOC107881465, LOC103328887, LOC103332706, LOC103339974, LOC103319598, LOC103336759, LOC103323002,
LOC103327231, LOC103333506, LOC103323943, LOC103320881, LOC103318792, LOC103327411, LOC103338554, LOC103322747, LOC103324888, LOC103338987, LOC103338227, LOC103332405, LOC103321133, LOC103332920, LOC103325261, LOC103336516, LOC103326835, LOC103333540, LOC103339965, LOC103335367, LOC103319864, LOC103336715, LOC103339260, LOC103342311, LOC103329479,
LOC103324739, LOC103332309, LOC103343082, LOC107881578, LOC103325319, LOC103333231, LOC103336270, LOC103325468, LOC103333369, LOC103328042, LOC103322046, LOC103319058, LOC103326281, TRNAR-CCU, LOC103327692, LOC103324052, LOC103327260, LOC103324651, LOC103341264, LOC103321184, LOC103321914, LOC103339966, LOC103334883, LOC103327135, LOC103329881,
LOC103341290, LOC103323767, LOC103332795, LOC103325642, LOC103334615, LOC103320609, LOC103339958, LOC103324715, LOC103333549, LOC103343389, LOC103338336, LOC103324670, TRNAT-UGU, TRNAM-CAU, LOC103327175

Targets with a motif in a conserved element (396):
LOC103318585, LOC103318644, LOC103318667, LOC103318693, LOC103318736, LOC103318737, LOC103318751, LOC103318810, LOC103318851, LOC103318887, LOC103318979, LOC103319081, LOC103319082, LOC103319345, LOC103319424, LOC103319657, LOC103319736, LOC103319844, LOC103319851, LOC103320026, LOC103320027, LOC103320041, LOC103320078, LOC103320261, LOC103320417,
LOC103320506, LOC103320586, LOC103320611, LOC103320716, LOC103320864, LOC103320874, LOC103320932, LOC103320954, LOC103320989, LOC103321096, LOC103321102, LOC103321104, LOC103321110, LOC103321220, LOC103321254, LOC103321274, LOC103321310, LOC103321392, LOC103321401, LOC103321517, LOC103321645, LOC103321678, LOC103321715, LOC103321849, LOC103321916,
LOC103322034, LOC103322089, LOC103322092, LOC103322190, LOC103322192, LOC103322286, LOC103322552, LOC103322620, LOC103322733, LOC103322876, LOC103322887, LOC103322908, LOC103323007, LOC103323193, LOC103323234, LOC103323250, LOC103323262, LOC103323282, LOC103323396, LOC103323497, LOC103323520, LOC103323564, LOC103323608, LOC103323798, LOC103323804,
LOC103323841, LOC103323858, LOC103324021, LOC103324129, LOC103324449, LOC103324470, LOC103324516, LOC103324519, LOC103324540, LOC103324657, LOC103324689, LOC103324724, LOC103324758, LOC103324800, LOC103324836, LOC103324950, LOC103324951, LOC103324953, LOC103325070, LOC103325221, LOC103325252, LOC103325357, LOC103325450, LOC103325563, LOC103325661,
LOC103325845, LOC103325946, LOC103326068, LOC103326193, LOC103326263, LOC103326271, LOC103326349, LOC103326362, LOC103326471, LOC103326525, LOC103326532, LOC103326599, LOC103326626, LOC103326683, LOC103326731, LOC103326829, LOC103326850, LOC103326879, LOC103327250, LOC103327476, LOC103327611, LOC103327613, LOC103327921, LOC103327934, LOC103328034,
LOC103328100, LOC103328114, LOC103328195, LOC103328339, LOC103328423, LOC103328564, LOC103328637, LOC103328648, LOC103328655, LOC103328690, LOC103328905, LOC103328960, LOC103329250, LOC103329276, LOC103329302, LOC103329329, LOC103329330, LOC103329393, LOC103329425, LOC103329657, LOC103329690, LOC103329705, LOC103329777, LOC103329779, LOC103330085,
LOC103330092, LOC103330179, LOC103330213, LOC103330293, LOC103330334, LOC103330359, LOC103330412, LOC103330431, LOC103330487, LOC103330524, LOC103330542, LOC103330556, LOC103330621, LOC103330642, LOC103330658, LOC103330668, LOC103330673, LOC103330823, LOC103330849, LOC103330852, LOC103330854, LOC103330858, LOC103331030, LOC103331078, LOC103331166,
LOC103331205, LOC103331227, LOC103331333, LOC103331341, LOC103331547, LOC103331621, LOC103331653, LOC103331682, LOC103331684, LOC103331701, LOC103331728, LOC103332153, LOC103332394, LOC103332658, LOC103332674, LOC103332751, LOC103332839, LOC103333015, LOC103333047, LOC103333051, LOC103333054, LOC103333084, LOC103333136, LOC103333302, LOC103333331,
LOC103333353, LOC103333456, LOC103333478, LOC103333530, LOC103333542, LOC103333632, LOC103333710, LOC103333744, LOC103333791, LOC103333819, LOC103333915, LOC103333967, LOC103333976, LOC103334051, LOC103334072, LOC103334114, LOC103334117, LOC103334131, LOC103334232, LOC103334279, LOC103334306, LOC103334483, LOC103334514, LOC103334525, LOC103334586,
LOC103334587, LOC103334622, LOC103334627, LOC103334790, LOC103334802, LOC103334870, LOC103334955, LOC103335022, LOC103335039, LOC103335080, LOC103335924, LOC103336020, LOC103336084, LOC103336258, LOC103336266, LOC103336271, LOC103336310, LOC103336445, LOC103336478, LOC103336530, LOC103336578, LOC103336597, LOC103336658, LOC103336732, LOC103336856,
LOC103337158, LOC103337162, LOC103337224, LOC103337273, LOC103337305, LOC103337364, LOC103337391, LOC103337475, LOC103337600, LOC103337667, LOC103337696, LOC103337721, LOC103337770, LOC103337836, LOC103337871, LOC103337877, LOC103337886, LOC103337900, LOC103338050, LOC103338216, LOC103338276, LOC103338285, LOC103338302, LOC103338381, LOC103338421,
LOC103338425, LOC103338471, LOC103338474, LOC103338555, LOC103338587, LOC103338597, LOC103338690, LOC103338697, LOC103338743, LOC103338745, LOC103338802, LOC103338850, LOC103338864, LOC103338875, LOC103338876, LOC103338886, LOC103338984, LOC103339007, LOC103339019, LOC103339079, LOC103339350, LOC103339369, LOC103339504, LOC103339657, LOC103339669,
LOC103339672, LOC103339673, LOC103339683, LOC103339784, LOC103339928, LOC103339989, LOC103340008, LOC103340092, LOC103340133, LOC103340192, LOC103340243, LOC103340270, LOC103340442, LOC103340524, LOC103340536, LOC103340786, LOC103340843, LOC103340844, LOC103340856, LOC103340889, LOC103341086, LOC103341120, LOC103341156, LOC103341261, LOC103341319,
LOC103341343, LOC103341436, LOC103341472, LOC103341503, LOC103341527, LOC103341533, LOC103341555, LOC103341623, LOC103341645, LOC103341996, LOC103342180, LOC103342365, LOC103342426, LOC103342463, LOC103342495, LOC103342521, LOC103342529, LOC103342606, LOC103342678, LOC103342703, LOC103342854, LOC103342933, LOC103342938, LOC103342968, LOC103342976,
LOC103343069, LOC103343181, LOC103343210, LOC103343449, LOC103343454, LOC103343483, LOC103343491, LOC103343646, LOC103343933, LOC103343964, LOC103343977, LOC103343979, LOC103343995, LOC103344006, LOC103344038, LOC103344528, LOC103344585, LOC103344594, LOC103344598, LOC107880114, LOC107880237, LOC107880243, LOC107880342, LOC107880405, LOC107880480,
LOC107880525, LOC107880547, LOC107880806, LOC107880905, LOC107881239, LOC107881259, LOC107881573, LOC107881675, LOC107881714, LOC107881745, rpoA, rpoC2, TRNAE-CUC, TRNAG-GCC, TRNAK-CUU, TRNAL-CAA, TRNAL-UAA, TRNAN-GUU, TRNAS-GCU, TRNAV-AAC, TRNAW-CCA

Product: ethylene-responsive transcription factor LEP-like
